Regulon: ORGLA02G0159100 targets (part 8 of 14)
Species: Oryza glaberrima
Database: PlantRegMap

Genes with the motif in their promoter, continued:
ORGLA03G0319400, ORGLA03G0319500, ORGLA03G0319900, ORGLA03G0320000, ORGLA03G0320100, ORGLA03G0320400, ORGLA03G0320500, ORGLA03G0320600, ORGLA03G0320700, ORGLA03G0320900, ORGLA03G0321000, ORGLA03G0321200, ORGLA03G0321300, ORGLA03G0321500, ORGLA03G0321600, ORGLA03G0321700, ORGLA03G0322000, ORGLA03G0322100, ORGLA03G0322400, ORGLA03G0322500, ORGLA03G0322800, ORGLA03G0323000, ORGLA03G0323500, ORGLA03G0323700, ORGLA03G0324100,
ORGLA03G0324200, ORGLA03G0324400, ORGLA03G0324500, ORGLA03G0324600, ORGLA03G0324900, ORGLA03G0325000, ORGLA03G0325100, ORGLA03G0325500, ORGLA03G0325600, ORGLA03G0325800, ORGLA03G0325900, ORGLA03G0326100, ORGLA03G0326400, ORGLA03G0326700, ORGLA03G0326900, ORGLA03G0327400, ORGLA03G0327600, ORGLA03G0327800, ORGLA03G0327900, ORGLA03G0328000, ORGLA03G0328100, ORGLA03G0328200, ORGLA03G0328300, ORGLA03G0328400, ORGLA03G0328600,
ORGLA03G0328700, ORGLA03G0328800, ORGLA03G0329100, ORGLA03G0329200, ORGLA03G0329300, ORGLA03G0329500, ORGLA03G0329700, ORGLA03G0329900, ORGLA03G0330000, ORGLA03G0330100, ORGLA03G0330300, ORGLA03G0330700, ORGLA03G0330900, ORGLA03G0331200, ORGLA03G0331400, ORGLA03G0331500, ORGLA03G0331700, ORGLA03G0332000, ORGLA03G0332100, ORGLA03G0332200, ORGLA03G0332400, ORGLA03G0332500, ORGLA03G0332600, ORGLA03G0333200, ORGLA03G0333700,
ORGLA03G0333800, ORGLA03G0334100, ORGLA03G0334300, ORGLA03G0334400, ORGLA03G0334500, ORGLA03G0334600, ORGLA03G0334800, ORGLA03G0335000, ORGLA03G0335100, ORGLA03G0335200, ORGLA03G0335700, ORGLA03G0335900, ORGLA03G0336200, ORGLA03G0336300, ORGLA03G0336400, ORGLA03G0336500, ORGLA03G0336600, ORGLA03G0336700, ORGLA03G0337100, ORGLA03G0337200, ORGLA03G0337300, ORGLA03G0337500, ORGLA03G0337900, ORGLA03G0338100, ORGLA03G0338200,
ORGLA03G0338400, ORGLA03G0338800, ORGLA03G0338900, ORGLA03G0339000, ORGLA03G0339100, ORGLA03G0339200, ORGLA03G0339300, ORGLA03G0339500, ORGLA03G0339600, ORGLA03G0339700, ORGLA03G0339800, ORGLA03G0340100, ORGLA03G0340600, ORGLA03G0340800, ORGLA03G0340900, ORGLA03G0341000, ORGLA03G0341300, ORGLA03G0341400, ORGLA03G0341600, ORGLA03G0342200, ORGLA03G0342300, ORGLA03G0342500, ORGLA03G0342600, ORGLA03G0342900, ORGLA03G0343000,
ORGLA03G0343100, ORGLA03G0343200, ORGLA03G0343400, ORGLA03G0343500, ORGLA03G0343600, ORGLA03G0343700, ORGLA03G0343800, ORGLA03G0343900, ORGLA03G0344100, ORGLA03G0344200, ORGLA03G0344500, ORGLA03G0344700, ORGLA03G0344800, ORGLA03G0345000, ORGLA03G0345100, ORGLA03G0345200, ORGLA03G0345300, ORGLA03G0345400, ORGLA03G0345600, ORGLA03G0345700, ORGLA03G0345900, ORGLA03G0346000, ORGLA03G0346200, ORGLA03G0346400, ORGLA03G0346500,
ORGLA03G0346600, ORGLA03G0346900, ORGLA03G0347000, ORGLA03G0347600, ORGLA03G0347700, ORGLA03G0347900, ORGLA03G0348000, ORGLA03G0348200, ORGLA03G0348300, ORGLA03G0348400, ORGLA03G0348500, ORGLA03G0348800, ORGLA03G0348900, ORGLA03G0349000, ORGLA03G0349100, ORGLA03G0349200, ORGLA03G0349300, ORGLA03G0349400, ORGLA03G0349600, ORGLA03G0349700, ORGLA03G0349800, ORGLA03G0350200, ORGLA03G0350300, ORGLA03G0350400, ORGLA03G0350500,
ORGLA03G0350700, ORGLA03G0350800, ORGLA03G0350900, ORGLA03G0351000, ORGLA03G0351100, ORGLA03G0351200, ORGLA03G0351500, ORGLA03G0351700, ORGLA03G0351800, ORGLA03G0351900, ORGLA03G0352000, ORGLA03G0352400, ORGLA03G0352500, ORGLA03G0352600, ORGLA03G0352800, ORGLA03G0353300, ORGLA03G0353400, ORGLA03G0353500, ORGLA03G0353800, ORGLA03G0353900, ORGLA03G0354000, ORGLA03G0354300, ORGLA03G0354400, ORGLA03G0354500, ORGLA03G0355200,
ORGLA03G0355300, ORGLA03G0355500, ORGLA03G0355700, ORGLA03G0355800, ORGLA03G0356200, ORGLA03G0356300, ORGLA03G0356400, ORGLA03G0356500, ORGLA03G0356700, ORGLA03G0356800, ORGLA03G0356900, ORGLA03G0357000, ORGLA03G0357200, ORGLA03G0357300, ORGLA03G0357700, ORGLA03G0357800, ORGLA03G0357900, ORGLA03G0358000, ORGLA03G0358100, ORGLA03G0358400, ORGLA03G0358500, ORGLA03G0358700, ORGLA03G0358800, ORGLA03G0359000, ORGLA03G0359300,
ORGLA03G0359500, ORGLA03G0359600, ORGLA03G0359700, ORGLA03G0359800, ORGLA03G0359900, ORGLA03G0360000, ORGLA03G0360100, ORGLA03G0360200, ORGLA03G0360300, ORGLA03G0360400, ORGLA03G0360500, ORGLA03G0360600, ORGLA03G0360800, ORGLA03G0360900, ORGLA03G0361000, ORGLA03G0361200, ORGLA03G0361300, ORGLA03G0361400, ORGLA03G0361500, ORGLA03G0361600, ORGLA03G0361700, ORGLA03G0361800, ORGLA03G0362000, ORGLA03G0362100, ORGLA03G0362300,
ORGLA03G0362500, ORGLA03G0362900, ORGLA03G0363100, ORGLA03G0363200, ORGLA03G0363300, ORGLA03G0363400, ORGLA03G0363800, ORGLA03G0364500, ORGLA03G0364700, ORGLA03G0364800, ORGLA03G0364900, ORGLA03G0365200, ORGLA03G0365300, ORGLA03G0365400, ORGLA03G0365600, ORGLA03G0365700, ORGLA03G0365800, ORGLA03G0365900, ORGLA03G0366000, ORGLA03G0366100, ORGLA03G0366200, ORGLA03G0366300, ORGLA03G0366400, ORGLA03G0366700, ORGLA03G0366900,
ORGLA03G0367100, ORGLA03G0367200, ORGLA03G0367300, ORGLA03G0367700, ORGLA03G0367800, ORGLA03G0368100, ORGLA03G0368400, ORGLA03G0368600, ORGLA03G0368700, ORGLA03G0368900, ORGLA03G0369000, ORGLA03G0369100, ORGLA03G0369500, ORGLA03G0369700, ORGLA03G0370000, ORGLA03G0370200, ORGLA03G0370300, ORGLA03G0370400, ORGLA03G0370800, ORGLA03G0370900, ORGLA03G0371200, ORGLA03G0371300, ORGLA03G0371600, ORGLA03G0371800, ORGLA03G0371900,
ORGLA03G0372200, ORGLA03G0372300, ORGLA03G0372400, ORGLA03G0372700, ORGLA03G0372800, ORGLA03G0373400, ORGLA03G0373600, ORGLA03G0373900, ORGLA03G0374000, ORGLA03G0374100, ORGLA03G0374300, ORGLA03G0374400, ORGLA03G0374600, ORGLA03G0374700, ORGLA03G0374900, ORGLA03G0375100, ORGLA03G0375200, ORGLA03G0375300, ORGLA03G0375400, ORGLA03G0375500, ORGLA03G0376100, ORGLA03G0376200, ORGLA03G0376300, ORGLA03G0376400, ORGLA03G0376600,
ORGLA03G0376800, ORGLA03G0376900, ORGLA03G0377600, ORGLA03G0377700, ORGLA03G0377800, ORGLA03G0378200, ORGLA03G0378500, ORGLA03G0378700, ORGLA03G0379000, ORGLA03G0379100, ORGLA03G0379600, ORGLA03G0379700, ORGLA03G0379800, ORGLA03G0379900, ORGLA03G0380000, ORGLA03G0380100, ORGLA03G0380200, ORGLA03G0380300, ORGLA03G0380500, ORGLA03G0380600, ORGLA03G0380900, ORGLA03G0381000, ORGLA03G0381100, ORGLA03G0381200, ORGLA03G0381300,
ORGLA03G0381600, ORGLA03G0381700, ORGLA03G0382200, ORGLA03G0382400, ORGLA03G0382500, ORGLA03G0382600, ORGLA03G0382700, ORGLA03G0382800, ORGLA03G0382900, ORGLA03G0383000, ORGLA03G0383100, ORGLA03G0383300, ORGLA03G0383600, ORGLA03G0384100, ORGLA03G0384200, ORGLA03G0384600, ORGLA03G0384800, ORGLA03G0384900, ORGLA03G0385000, ORGLA03G0385300, ORGLA03G0385500, ORGLA03G0385600, ORGLA03G0386000, ORGLA03G0386100, ORGLA03G0386200,
ORGLA03G0386400, ORGLA03G0386500, ORGLA03G0386600, ORGLA03G0386700, ORGLA03G0386800, ORGLA03G0386900, ORGLA03G0387200, ORGLA03G0387300, ORGLA03G0387600, ORGLA03G0387700, ORGLA03G0388100, ORGLA03G0388200, ORGLA03G0388300, ORGLA03G0388900, ORGLA03G0389100, ORGLA03G0389300, ORGLA03G0389400, ORGLA03G0390000, ORGLA03G0390100, ORGLA03G0390200, ORGLA03G0390400, ORGLA03G0390500, ORGLA03G0390600, ORGLA03G0390700, ORGLA03G0391100,
ORGLA03G0391400, ORGLA03G0391500, ORGLA03G0391900, ORGLA03G0392000, ORGLA03G0392500, ORGLA03G0392900, ORGLA03G0393400, ORGLA03G0393600, ORGLA03G0393700, ORGLA03G0393900, ORGLA03G0401100, ORGLA03G0401200, ORGLA03G0401400, ORGLA03G0401500, ORGLA03G0401700, ORGLA03G0402000, ORGLA03G0402300, ORGLA03G0402500, ORGLA03G0402900, ORGLA03G0403400, ORGLA03G0403500, ORGLA03G0403600, ORGLA03G0403700, ORGLA03G0403800, ORGLA03G0403900,
ORGLA03G0404100, ORGLA03G0404400, ORGLA03G0404700, ORGLA03G0404800, ORGLA03G0404900, ORGLA03G0405000, ORGLA03G0405300, ORGLA03G0405400, ORGLA03G0405500, ORGLA03G0405600, ORGLA03G0405700, ORGLA03G0405800, ORGLA03G0405900, ORGLA03G0406100, ORGLA03G0406400, ORGLA03G0407300, ORGLA03G0407400, ORGLA03G0407500, ORGLA03G0407700, ORGLA03G0407900, ORGLA03G0408000, ORGLA03G0408200, ORGLA03G0408300, ORGLA03G0408500, ORGLA03G0408600,
ORGLA03G0408900, ORGLA03G0409000, ORGLA03G0409100, ORGLA03G0409300, ORGLA03G0409500, ORGLA03G0409800, ORGLA03G0410000, ORGLA03G0410200, ORGLA03G0410400, ORGLA03G0410600, ORGLA03G0410700, ORGLA03G0410900, ORGLA03G0411200, ORGLA03G0411400, ORGLA03G0411500, ORGLA03G0411600, ORGLA03G0411800, ORGLA03G0412100, ORGLA03G0412300, ORGLA03G0412400, ORGLA03G0412600, ORGLA03G0412800, ORGLA03G0413000, ORGLA03G0413100, ORGLA03G0413300,
ORGLA03G0413700, ORGLA03G0413900, ORGLA03G0414300, ORGLA03G0414500, ORGLA03G0414600, ORGLA03G0415000, ORGLA03G0415500, ORGLA03G0415600, ORGLA03G0415800, ORGLA03G0416200, ORGLA03G0416300, ORGLA03G0416600, ORGLA03G0416700, ORGLA03G0417100, ORGLA03G0417300, ORGLA03G0417400, ORGLA03G0417500, ORGLA04G0000100, ORGLA04G0000400, ORGLA04G0000800, ORGLA04G0000900, ORGLA04G0001000, ORGLA04G0001100, ORGLA04G0001400, ORGLA04G0001500,
ORGLA04G0002000, ORGLA04G0002500, ORGLA04G0002600, ORGLA04G0003300, ORGLA04G0003400, ORGLA04G0004100, ORGLA04G0004200, ORGLA04G0004500, ORGLA04G0004900, ORGLA04G0005000, ORGLA04G0005100, ORGLA04G0005200, ORGLA04G0005300, ORGLA04G0005500, ORGLA04G0005900, ORGLA04G0006000, ORGLA04G0006100, ORGLA04G0006200, ORGLA04G0006300, ORGLA04G0006500, ORGLA04G0006600, ORGLA04G0006700, ORGLA04G0006900, ORGLA04G0007000, ORGLA04G0007200,
ORGLA04G0007300, ORGLA04G0007400, ORGLA04G0007500, ORGLA04G0007600, ORGLA04G0007700, ORGLA04G0008000, ORGLA04G0008200, ORGLA04G0008700, ORGLA04G0009200, ORGLA04G0009600, ORGLA04G0009900, ORGLA04G0010300, ORGLA04G0010500, ORGLA04G0010600, ORGLA04G0010800, ORGLA04G0011200, ORGLA04G0011300, ORGLA04G0011400, ORGLA04G0011500, ORGLA04G0011900, ORGLA04G0012000, ORGLA04G0012300, ORGLA04G0012400, ORGLA04G0012700, ORGLA04G0012900,
ORGLA04G0013100, ORGLA04G0013500, ORGLA04G0014400, ORGLA04G0014500, ORGLA04G0015300, ORGLA04G0015400, ORGLA04G0015600, ORGLA04G0015700, ORGLA04G0015800, ORGLA04G0016000, ORGLA04G0016100, ORGLA04G0016600, ORGLA04G0016700, ORGLA04G0017000, ORGLA04G0017200, ORGLA04G0017700, ORGLA04G0018100, ORGLA04G0018500, ORGLA04G0018600, ORGLA04G0018700, ORGLA04G0018900, ORGLA04G0019200, ORGLA04G0019400, ORGLA04G0019600, ORGLA04G0019700,
ORGLA04G0019800, ORGLA04G0020100, ORGLA04G0021100, ORGLA04G0021200, ORGLA04G0021300, ORGLA04G0021600, ORGLA04G0021700, ORGLA04G0021800, ORGLA04G0022100, ORGLA04G0022200, ORGLA04G0022300, ORGLA04G0022600, ORGLA04G0022700, ORGLA04G0022800, ORGLA04G0023000, ORGLA04G0023200, ORGLA04G0023400, ORGLA04G0024600, ORGLA04G0025000, ORGLA04G0025600, ORGLA04G0025700, ORGLA04G0026400, ORGLA04G0026500, ORGLA04G0027000, ORGLA04G0027400,
ORGLA04G0027700, ORGLA04G0028000, ORGLA04G0028600, ORGLA04G0029100, ORGLA04G0029400, ORGLA04G0030000, ORGLA04G0030300, ORGLA04G0030400, ORGLA04G0030600, ORGLA04G0030700, ORGLA04G0030900, ORGLA04G0031000, ORGLA04G0031400, ORGLA04G0031700, ORGLA04G0031800, ORGLA04G0032000, ORGLA04G0032100, ORGLA04G0032800, ORGLA04G0032900, ORGLA04G0033600, ORGLA04G0033800, ORGLA04G0033900, ORGLA04G0034000, ORGLA04G0034100, ORGLA04G0034200,
ORGLA04G0034300, ORGLA04G0034400, ORGLA04G0034800, ORGLA04G0035400, ORGLA04G0035500, ORGLA04G0037200, ORGLA04G0037300, ORGLA04G0037700, ORGLA04G0037900, ORGLA04G0038000, ORGLA04G0038200, ORGLA04G0038300, ORGLA04G0038400, ORGLA04G0038600, ORGLA04G0038800, ORGLA04G0038900, ORGLA04G0039000, ORGLA04G0039100, ORGLA04G0039300, ORGLA04G0039400, ORGLA04G0039900, ORGLA04G0040000, ORGLA04G0040200, ORGLA04G0040600, ORGLA04G0040700,
ORGLA04G0041200, ORGLA04G0041300, ORGLA04G0041500, ORGLA04G0041600, ORGLA04G0041700, ORGLA04G0041800, ORGLA04G0042300, ORGLA04G0042400, ORGLA04G0042500, ORGLA04G0042600, ORGLA04G0042700, ORGLA04G0042800, ORGLA04G0043000, ORGLA04G0043100, ORGLA04G0044000, ORGLA04G0044300, ORGLA04G0044400, ORGLA04G0045000, ORGLA04G0045200, ORGLA04G0045300, ORGLA04G0045400, ORGLA04G0045500, ORGLA04G0045800, ORGLA04G0046000, ORGLA04G0046200,
ORGLA04G0046300, ORGLA04G0046500, ORGLA04G0046700, ORGLA04G0046900, ORGLA04G0047100, ORGLA04G0047300, ORGLA04G0047600, ORGLA04G0047800, ORGLA04G0048000, ORGLA04G0048100, ORGLA04G0048200, ORGLA04G0048700, ORGLA04G0048800, ORGLA04G0049000, ORGLA04G0049100, ORGLA04G0049200, ORGLA04G0049300, ORGLA04G0049400, ORGLA04G0049500, ORGLA04G0049800, ORGLA04G0050000, ORGLA04G0050200, ORGLA04G0050700, ORGLA04G0051500, ORGLA04G0051700,
ORGLA04G0051900, ORGLA04G0052100, ORGLA04G0052400, ORGLA04G0052600, ORGLA04G0052700, ORGLA04G0052900, ORGLA04G0053000, ORGLA04G0053300, ORGLA04G0053400, ORGLA04G0053900, ORGLA04G0054000, ORGLA04G0054100, ORGLA04G0054200, ORGLA04G0054300, ORGLA04G0054400, ORGLA04G0054700, ORGLA04G0055100, ORGLA04G0055800, ORGLA04G0055900, ORGLA04G0056400, ORGLA04G0056600, ORGLA04G0056700, ORGLA04G0056900, ORGLA04G0057100, ORGLA04G0057200,
ORGLA04G0057300, ORGLA04G0057600, ORGLA04G0057900, ORGLA04G0058200, ORGLA04G0058400, ORGLA04G0058900, ORGLA04G0059500, ORGLA04G0059700, ORGLA04G0059800, ORGLA04G0059900, ORGLA04G0060000, ORGLA04G0060200, ORGLA04G0060800, ORGLA04G0062200, ORGLA04G0062300, ORGLA04G0062600, ORGLA04G0062700, ORGLA04G0062800, ORGLA04G0063700, ORGLA04G0063800, ORGLA04G0064500, ORGLA04G0064600, ORGLA04G0065500, ORGLA04G0066500, ORGLA04G0067200,
ORGLA04G0067500, ORGLA04G0067600, ORGLA04G0067800, ORGLA04G0067900, ORGLA04G0068100, ORGLA04G0068300, ORGLA04G0068400, ORGLA04G0068500, ORGLA04G0068700, ORGLA04G0068800, ORGLA04G0068900, ORGLA04G0069000, ORGLA04G0069200, ORGLA04G0069300, ORGLA04G0069700, ORGLA04G0069800, ORGLA04G0070300, ORGLA04G0070400, ORGLA04G0070600, ORGLA04G0070800, ORGLA04G0070900, ORGLA04G0071500, ORGLA04G0071700, ORGLA04G0071800, ORGLA04G0071900,
ORGLA04G0072000, ORGLA04G0072200, ORGLA04G0072300, ORGLA04G0072400, ORGLA04G0072600, ORGLA04G0073000, ORGLA04G0073100, ORGLA04G0073300, ORGLA04G0073400, ORGLA04G0073500, ORGLA04G0073600, ORGLA04G0073800, ORGLA04G0074300, ORGLA04G0074400, ORGLA04G0074800, ORGLA04G0075100, ORGLA04G0075500, ORGLA04G0075800, ORGLA04G0075900, ORGLA04G0076000, ORGLA04G0076100, ORGLA04G0076300, ORGLA04G0076500, ORGLA04G0076600, ORGLA04G0076700,
ORGLA04G0076900, ORGLA04G0077000, ORGLA04G0077300, ORGLA04G0077400, ORGLA04G0077500, ORGLA04G0077700, ORGLA04G0077800, ORGLA04G0077900, ORGLA04G0078000, ORGLA04G0078500, ORGLA04G0078800, ORGLA04G0078900, ORGLA04G0079100, ORGLA04G0079200, ORGLA04G0079400, ORGLA04G0079900, ORGLA04G0080100, ORGLA04G0080200, ORGLA04G0080300, ORGLA04G0080400, ORGLA04G0080600, ORGLA04G0080700, ORGLA04G0080800, ORGLA04G0080900, ORGLA04G0081100,
ORGLA04G0081300, ORGLA04G0081500, ORGLA04G0082200, ORGLA04G0082400, ORGLA04G0082500, ORGLA04G0082800, ORGLA04G0083000, ORGLA04G0083200, ORGLA04G0083300, ORGLA04G0083400, ORGLA04G0084200, ORGLA04G0084600, ORGLA04G0084700, ORGLA04G0084800, ORGLA04G0085200, ORGLA04G0085300, ORGLA04G0085400, ORGLA04G0085500, ORGLA04G0085600, ORGLA04G0085700, ORGLA04G0086300, ORGLA04G0086500, ORGLA04G0087000, ORGLA04G0087100, ORGLA04G0087200,
ORGLA04G0087600, ORGLA04G0087700, ORGLA04G0088300, ORGLA04G0088600, ORGLA04G0088800, ORGLA04G0089100, ORGLA04G0089300, ORGLA04G0089500, ORGLA04G0089600, ORGLA04G0089700, ORGLA04G0089900, ORGLA04G0090000, ORGLA04G0090100, ORGLA04G0090200, ORGLA04G0090400, ORGLA04G0090500, ORGLA04G0090600, ORGLA04G0090800, ORGLA04G0091000, ORGLA04G0091100, ORGLA04G0091200, ORGLA04G0091300, ORGLA04G0091500, ORGLA04G0091800, ORGLA04G0092000,
ORGLA04G0092100, ORGLA04G0092200, ORGLA04G0092300, ORGLA04G0092600, ORGLA04G0092800, ORGLA04G0093100, ORGLA04G0093400, ORGLA04G0094600, ORGLA04G0094700, ORGLA04G0094800, ORGLA04G0095000, ORGLA04G0095200, ORGLA04G0095300, ORGLA04G0095500, ORGLA04G0095700, ORGLA04G0095800, ORGLA04G0095900, ORGLA04G0096000, ORGLA04G0096300, ORGLA04G0096500, ORGLA04G0096600, ORGLA04G0096800, ORGLA04G0097100, ORGLA04G0097400, ORGLA04G0097700,
ORGLA04G0097900, ORGLA04G0098000, ORGLA04G0098100, ORGLA04G0098200, ORGLA04G0098600, ORGLA04G0098700, ORGLA04G0098800, ORGLA04G0099000, ORGLA04G0099300, ORGLA04G0099500, ORGLA04G0099700, ORGLA04G0099800, ORGLA04G0099900, ORGLA04G0100100, ORGLA04G0100300, ORGLA04G0100400, ORGLA04G0100500, ORGLA04G0100600, ORGLA04G0100700, ORGLA04G0100800, ORGLA04G0100900, ORGLA04G0101000, ORGLA04G0101100, ORGLA04G0101300, ORGLA04G0102000,
ORGLA04G0102100, ORGLA04G0102200, ORGLA04G0102300, ORGLA04G0102400, ORGLA04G0102500, ORGLA04G0102900, ORGLA04G0103000, ORGLA04G0103100, ORGLA04G0103600, ORGLA04G0103800, ORGLA04G0104000, ORGLA04G0104100, ORGLA04G0104300, ORGLA04G0104400, ORGLA04G0104500, ORGLA04G0104600, ORGLA04G0104700, ORGLA04G0104800, ORGLA04G0104900, ORGLA04G0105100, ORGLA04G0105300, ORGLA04G0105800, ORGLA04G0105900, ORGLA04G0106000, ORGLA04G0106300,
ORGLA04G0106400, ORGLA04G0106500, ORGLA04G0106600, ORGLA04G0106700, ORGLA04G0106800, ORGLA04G0106900, ORGLA04G0107000, ORGLA04G0107200, ORGLA04G0107700, ORGLA04G0107800, ORGLA04G0107900, ORGLA04G0108000, ORGLA04G0108200, ORGLA04G0108400, ORGLA04G0108800, ORGLA04G0108900, ORGLA04G0109000, ORGLA04G0109500, ORGLA04G0109600, ORGLA04G0109700, ORGLA04G0109800, ORGLA04G0109900, ORGLA04G0110300, ORGLA04G0110500, ORGLA04G0110600,
ORGLA04G0110800, ORGLA04G0110900, ORGLA04G0111000, ORGLA04G0111300, ORGLA04G0111800, ORGLA04G0112000, ORGLA04G0112100, ORGLA04G0112300, ORGLA04G0112600, ORGLA04G0112800, ORGLA04G0113000, ORGLA04G0113100, ORGLA04G0113200, ORGLA04G0113900, ORGLA04G0114000, ORGLA04G0114100, ORGLA04G0114200, ORGLA04G0114300, ORGLA04G0114400, ORGLA04G0114500, ORGLA04G0114600, ORGLA04G0114700, ORGLA04G0114800, ORGLA04G0115000, ORGLA04G0115100,
ORGLA04G0115300, ORGLA04G0115400, ORGLA04G0115600, ORGLA04G0115700, ORGLA04G0115800, ORGLA04G0116000, ORGLA04G0116100, ORGLA04G0116300, ORGLA04G0116700, ORGLA04G0116800, ORGLA04G0116900, ORGLA04G0117600, ORGLA04G0118000, ORGLA04G0118100, ORGLA04G0118200, ORGLA04G0118500, ORGLA04G0118600, ORGLA04G0118700, ORGLA04G0118800, ORGLA04G0118900, ORGLA04G0119000, ORGLA04G0119100, ORGLA04G0119400, ORGLA04G0119500, ORGLA04G0120400,
ORGLA04G0120500, ORGLA04G0120800, ORGLA04G0121000, ORGLA04G0121100, ORGLA04G0121200, ORGLA04G0121300, ORGLA04G0121400, ORGLA04G0121500, ORGLA04G0121700, ORGLA04G0121800, ORGLA04G0121900, ORGLA04G0122100, ORGLA04G0122200, ORGLA04G0122300, ORGLA04G0122400, ORGLA04G0122500, ORGLA04G0122600, ORGLA04G0122700, ORGLA04G0122800, ORGLA04G0122900, ORGLA04G0123600, ORGLA04G0123800, ORGLA04G0123900, ORGLA04G0124100, ORGLA04G0124200,
ORGLA04G0124500, ORGLA04G0124600, ORGLA04G0124700, ORGLA04G0124800, ORGLA04G0124900, ORGLA04G0126000, ORGLA04G0126100, ORGLA04G0126300, ORGLA04G0126400, ORGLA04G0126500, ORGLA04G0126700, ORGLA04G0126800, ORGLA04G0126900, ORGLA04G0127000, ORGLA04G0127400, ORGLA04G0127800, ORGLA04G0127900, ORGLA04G0128000, ORGLA04G0128100, ORGLA04G0128200, ORGLA04G0128400, ORGLA04G0128500, ORGLA04G0128700, ORGLA04G0128800, ORGLA04G0129500,
ORGLA04G0129700, ORGLA04G0129800, ORGLA04G0129900, ORGLA04G0130000, ORGLA04G0130200, ORGLA04G0130300, ORGLA04G0130600, ORGLA04G0130900, ORGLA04G0131000, ORGLA04G0131200, ORGLA04G0131300, ORGLA04G0131400, ORGLA04G0131600, ORGLA04G0131700, ORGLA04G0131800, ORGLA04G0131900, ORGLA04G0132000, ORGLA04G0132200, ORGLA04G0132300, ORGLA04G0132400, ORGLA04G0132500, ORGLA04G0132800, ORGLA04G0133000, ORGLA04G0133100, ORGLA04G0133200,
ORGLA04G0133300, ORGLA04G0133400, ORGLA04G0133500, ORGLA04G0134100, ORGLA04G0134400, ORGLA04G0134700, ORGLA04G0134800, ORGLA04G0135200, ORGLA04G0135300, ORGLA04G0135400, ORGLA04G0135800, ORGLA04G0136100, ORGLA04G0136200, ORGLA04G0136300, ORGLA04G0136700, ORGLA04G0136900, ORGLA04G0137000, ORGLA04G0137100, ORGLA04G0137300, ORGLA04G0137700, ORGLA04G0138000, ORGLA04G0138100, ORGLA04G0138200, ORGLA04G0138300, ORGLA04G0138400,
ORGLA04G0138700, ORGLA04G0138800, ORGLA04G0138900, ORGLA04G0139000, ORGLA04G0139300, ORGLA04G0139500, ORGLA04G0139800, ORGLA04G0139900, ORGLA04G0140000, ORGLA04G0140200, ORGLA04G0140300, ORGLA04G0140400, ORGLA04G0140700, ORGLA04G0140800, ORGLA04G0140900, ORGLA04G0141000, ORGLA04G0141800, ORGLA04G0141900, ORGLA04G0142000, ORGLA04G0142200, ORGLA04G0142400, ORGLA04G0142700, ORGLA04G0143000, ORGLA04G0144000, ORGLA04G0144200,
ORGLA04G0144300, ORGLA04G0144800, ORGLA04G0145000, ORGLA04G0145500, ORGLA04G0145600, ORGLA04G0145700, ORGLA04G0145800, ORGLA04G0145900, ORGLA04G0146500, ORGLA04G0146600, ORGLA04G0146700, ORGLA04G0146800, ORGLA04G0147200, ORGLA04G0147400, ORGLA04G0147500, ORGLA04G0147600, ORGLA04G0147700, ORGLA04G0147800, ORGLA04G0147900, ORGLA04G0148200, ORGLA04G0148300, ORGLA04G0148700, ORGLA04G0148900, ORGLA04G0149100, ORGLA04G0149200,
ORGLA04G0149300, ORGLA04G0149400, ORGLA04G0149500, ORGLA04G0149800, ORGLA04G0150000, ORGLA04G0150100, ORGLA04G0150200, ORGLA04G0150400, ORGLA04G0150500, ORGLA04G0150600, ORGLA04G0150700, ORGLA04G0151100, ORGLA04G0151200, ORGLA04G0151500, ORGLA04G0151600, ORGLA04G0152000, ORGLA04G0152200, ORGLA04G0152300, ORGLA04G0152500, ORGLA04G0152700, ORGLA04G0152900, ORGLA04G0153000, ORGLA04G0153200, ORGLA04G0153400, ORGLA04G0153500,
ORGLA04G0153600, ORGLA04G0153800, ORGLA04G0153900, ORGLA04G0154100, ORGLA04G0154200, ORGLA04G0154300, ORGLA04G0154400, ORGLA04G0154500, ORGLA04G0154600, ORGLA04G0154700, ORGLA04G0154800, ORGLA04G0155100, ORGLA04G0155200, ORGLA04G0155300, ORGLA04G0155400, ORGLA04G0155500, ORGLA04G0155600, ORGLA04G0155700, ORGLA04G0156000, ORGLA04G0156300, ORGLA04G0156600, ORGLA04G0156800, ORGLA04G0156900, ORGLA04G0157000, ORGLA04G0157300,
ORGLA04G0157400, ORGLA04G0157600, ORGLA04G0157900, ORGLA04G0158000, ORGLA04G0158200, ORGLA04G0158800, ORGLA04G0158900, ORGLA04G0159200, ORGLA04G0159300, ORGLA04G0159400, ORGLA04G0159500, ORGLA04G0159600, ORGLA04G0159700, ORGLA04G0160200, ORGLA04G0160400, ORGLA04G0160500, ORGLA04G0160600, ORGLA04G0160700, ORGLA04G0160800, ORGLA04G0160900, ORGLA04G0161100, ORGLA04G0161200, ORGLA04G0161500, ORGLA04G0161600, ORGLA04G0162500,
ORGLA04G0162900, ORGLA04G0163200, ORGLA04G0163300, ORGLA04G0163600, ORGLA04G0163700, ORGLA04G0164000, ORGLA04G0164400, ORGLA04G0164500, ORGLA04G0164600, ORGLA04G0164700, ORGLA04G0164800, ORGLA04G0165000, ORGLA04G0165300, ORGLA04G0165400, ORGLA04G0165500, ORGLA04G0165600, ORGLA04G0165700, ORGLA04G0165800, ORGLA04G0165900, ORGLA04G0166000, ORGLA04G0166200, ORGLA04G0166300, ORGLA04G0166400, ORGLA04G0167100, ORGLA04G0167300,
ORGLA04G0167500, ORGLA04G0167600, ORGLA04G0167700, ORGLA04G0168100, ORGLA04G0168800, ORGLA04G0169300, ORGLA04G0169400, ORGLA04G0169900, ORGLA04G0170800, ORGLA04G0171000, ORGLA04G0171100, ORGLA04G0171400, ORGLA04G0171500, ORGLA04G0171700, ORGLA04G0171800, ORGLA04G0171900, ORGLA04G0172100, ORGLA04G0172200, ORGLA04G0172400, ORGLA04G0172500, ORGLA04G0172800, ORGLA04G0173000, ORGLA04G0173100, ORGLA04G0173200, ORGLA04G0173400,
ORGLA04G0173900, ORGLA04G0174100, ORGLA04G0174300, ORGLA04G0174400, ORGLA04G0174600, ORGLA04G0174700, ORGLA04G0174800, ORGLA04G0174900, ORGLA04G0175500, ORGLA04G0175600, ORGLA04G0175800, ORGLA04G0176200, ORGLA04G0176400, ORGLA04G0176600, ORGLA04G0176800, ORGLA04G0176900, ORGLA04G0177000, ORGLA04G0177100, ORGLA04G0177400, ORGLA04G0177500, ORGLA04G0177700, ORGLA04G0178200, ORGLA04G0178300, ORGLA04G0178400, ORGLA04G0178900,
ORGLA04G0179000, ORGLA04G0179100, ORGLA04G0179200, ORGLA04G0179300, ORGLA04G0179400, ORGLA04G0179900, ORGLA04G0180000, ORGLA04G0180200, ORGLA04G0180300, ORGLA04G0180900, ORGLA04G0181100, ORGLA04G0181300, ORGLA04G0181400, ORGLA04G0181700, ORGLA04G0181800, ORGLA04G0182200, ORGLA04G0182400, ORGLA04G0182700, ORGLA04G0182900, ORGLA04G0183200, ORGLA04G0183500, ORGLA04G0184200, ORGLA04G0184300, ORGLA04G0184400, ORGLA04G0184500,
ORGLA04G0184600, ORGLA04G0184900, ORGLA04G0185300, ORGLA04G0185500, ORGLA04G0185900, ORGLA04G0186000, ORGLA04G0186100, ORGLA04G0186400, ORGLA04G0186700, ORGLA04G0186800, ORGLA04G0187000, ORGLA04G0187100, ORGLA04G0187200, ORGLA04G0187500, ORGLA04G0187800, ORGLA04G0187900, ORGLA04G0188000, ORGLA04G0188200, ORGLA04G0188300, ORGLA04G0188500, ORGLA04G0189100, ORGLA04G0189400, ORGLA04G0189600, ORGLA04G0189700, ORGLA04G0190100,
ORGLA04G0190300, ORGLA04G0190400, ORGLA04G0190800, ORGLA04G0190900, ORGLA04G0191100, ORGLA04G0191400, ORGLA04G0192800, ORGLA04G0193200, ORGLA04G0193300, ORGLA04G0193600, ORGLA04G0193800, ORGLA04G0194100, ORGLA04G0194300, ORGLA04G0194400, ORGLA04G0194700, ORGLA04G0194800, ORGLA04G0194900, ORGLA04G0195100, ORGLA04G0195400, ORGLA04G0195900, ORGLA04G0196000, ORGLA04G0196100, ORGLA04G0196900, ORGLA04G0197000, ORGLA04G0197200,
ORGLA04G0197500, ORGLA04G0197600, ORGLA04G0197700, ORGLA04G0197800, ORGLA04G0198400, ORGLA04G0199000, ORGLA04G0199300, ORGLA04G0199500, ORGLA04G0199600, ORGLA04G0199700, ORGLA04G0199900, ORGLA04G0200200, ORGLA04G0200400, ORGLA04G0200600, ORGLA04G0201000, ORGLA04G0201100, ORGLA04G0201200, ORGLA04G0201300, ORGLA04G0201900, ORGLA04G0202000, ORGLA04G0202200, ORGLA04G0202400, ORGLA04G0202900, ORGLA04G0203100, ORGLA04G0203600,
ORGLA04G0203700, ORGLA04G0204100, ORGLA04G0204500, ORGLA04G0204600, ORGLA04G0205400, ORGLA04G0205700, ORGLA04G0205900, ORGLA04G0206000, ORGLA04G0206200, ORGLA04G0206500, ORGLA04G0206600, ORGLA04G0206900, ORGLA04G0207100, ORGLA04G0207200, ORGLA04G0207300, ORGLA04G0207600, ORGLA04G0207700, ORGLA04G0207800, ORGLA04G0207900, ORGLA04G0208200, ORGLA04G0208700, ORGLA04G0209000, ORGLA04G0209100, ORGLA04G0209200, ORGLA04G0209500,
ORGLA04G0209600, ORGLA04G0209700, ORGLA04G0209900, ORGLA04G0210000, ORGLA04G0210200, ORGLA04G0210600, ORGLA04G0210800, ORGLA04G0211000, ORGLA04G0211100, ORGLA04G0211400, ORGLA04G0211500, ORGLA04G0211600, ORGLA04G0211700, ORGLA04G0212000, ORGLA04G0212100, ORGLA04G0212400, ORGLA04G0212500, ORGLA04G0212700, ORGLA04G0212800, ORGLA04G0213500, ORGLA04G0213700, ORGLA04G0213800, ORGLA04G0214500, ORGLA04G0214600, ORGLA04G0215000,
ORGLA04G0215100, ORGLA04G0215800, ORGLA04G0215900, ORGLA04G0216300, ORGLA04G0216400, ORGLA04G0216500, ORGLA04G0216600, ORGLA04G0216700, ORGLA04G0216900, ORGLA04G0217200, ORGLA04G0217800, ORGLA04G0218100, ORGLA04G0218300, ORGLA04G0218700, ORGLA04G0218800, ORGLA04G0219000, ORGLA04G0219100, ORGLA04G0219300, ORGLA04G0219400, ORGLA04G0219600, ORGLA04G0219800, ORGLA04G0219900, ORGLA04G0220000, ORGLA04G0220100, ORGLA04G0220300,
ORGLA04G0220600, ORGLA04G0220700, ORGLA04G0220800, ORGLA04G0221000, ORGLA04G0221100, ORGLA04G0221600, ORGLA04G0221700, ORGLA04G0221900, ORGLA04G0222200, ORGLA04G0222400, ORGLA04G0222500, ORGLA04G0222600, ORGLA04G0223300, ORGLA04G0223500, ORGLA04G0223600, ORGLA04G0223700, ORGLA04G0223800, ORGLA04G0223900, ORGLA04G0224300, ORGLA04G0224500, ORGLA04G0224600, ORGLA04G0224700, ORGLA04G0225000, ORGLA04G0225100, ORGLA04G0225300
